One subsystem of Limnobacter_thiooxidans (zimmermann-kogadeeva-group/Practical_Metabolic_modelling), a genome-scale metabolic model of Limnobacter thiooxidans: 3 reactions and 3 genes.
The model file names no subsystems; reactions are grouped by the subsystem or pathway that their identifiers have in BiGG, VMH, KEGG or MetaCyc, so a group may be only a fragment of its pathway.

reaction | equation | compartment | EC | gene rule | PMID
2-oxoglutarate synthase (rev) | 2-Oxoglutarate + CoA + Oxidized ferredoxin => H+ + CO2 + Reduced ferredoxin + Succinyl-CoA | cytosol | 1.2.7.3 | contig_1_2778 | -
Pyruvate dehydrogenase (dihydrolipoamide dehydrogenase) reversible | Dihydrolipoamide + NAD+ => H+ + Lipoamide + NADH | cytosol | 1.8.1.4 | contig_1_1709 | -
Oxoglutarate dehydrogenase (lipoamide) | 2-Oxoglutarate + H+ + Lipoamide <=> CO2 + S Succinyldihydrolipoamide | cytosol | 1.2.4.2 | contig_1_1711 | -

Genes: contig_1_1711, contig_1_2778, contig_1_1709

Subsystem: TCA cycle